One subsystem of Gemmobacter-aquarius (paromita98/RECONSTRUCTION-OF-GENOME-SCALE-METABOLIC-MODEL), a genome-scale metabolic model of Paragemmobacter aquarius: 22 reactions and 1 gene.

1. Succinyl-CoA:acetyl-CoA C-acyltransferase, EC 2.3.1.9, 2.3.1.16
   CoA + 3-Oxoadipyl-CoA -> Acetyl-CoA + Succinyl-CoA  (cytosol)

2. acetyl-CoA:propanoyl-CoA 2-C-acetyltransferase, EC 2.3.1.9, 2.3.1.16
   Acetyl-CoA + Propionyl-CoA <-> CoA + 2-Methylacetoacetyl-CoA  (cytosol)

3. butanoyl-CoA:acetyl-CoA C-butanoyltransferase, EC 2.3.1.9, 2.3.1.16
   Acetyl-CoA + Butyryl-CoA <-> CoA + 3-Oxohexanoyl-CoA  (cytosol)

4. Octanoyl-CoA:acetyl-CoA C-acyltransferase, EC 2.3.1.9, 2.3.1.16
   Acetyl-CoA + Octanoyl-CoA <-> CoA + 3-Oxodecanoyl-CoA  (cytosol)

5. myristoyl-CoA:acetylCoA C-myristoyltransferase, EC 2.3.1.9, 2.3.1.16
   Acetyl-CoA + Myristoyl-CoA <-> CoA + 3-Oxopalmitoyl-CoA  (cytosol)

6. Decanoyl-CoA:acetyl-CoA C-acyltransferase, EC 2.3.1.9, 2.3.1.16
   Acetyl-CoA + Decanoyl-CoA <-> CoA + 3-Oxododecanoyl-CoA  (cytosol)

7. Hexanoyl-CoA:acetyl-CoA C-acyltransferase, EC 2.3.1.9, 2.3.1.16
   Acetyl-CoA + Hexanoyl-CoA <-> CoA + 3-Oxooctanoyl-CoA  (cytosol)

8. rxn03796, EC 2.3.1.9, 2.3.1.16
   CoA + Benzoyl acetyl-CoA <-> H+ + Acetyl-CoA + Benzoyl-CoA  (cytosol)

9. Acyl-CoA:acetyl-CoA C-acyltransferase, EC 2.3.1.9, 2.3.1.16
   Acetyl-CoA + Acyl-CoA <-> CoA + 3-Oxoacyl-CoA  (cytosol)

10. Lauroyl-CoA:acetyl-CoA C-acyltransferase, EC 2.3.1.9, 2.3.1.16
   Acetyl-CoA + Lauroyl-CoA <-> CoA + 3-Oxotetradecanoyl-CoA  (cytosol)

11. rxn07681, EC 2.3.1.9, 2.3.1.16
   Acetyl-CoA + OPC6-CoA <-> CoA + 3-Oxo-OPC8-CoA  (cytosol)

12. rxn07685, EC 2.3.1.9, 2.3.1.16
   Acetyl-CoA + OPC4-CoA <-> CoA + 3-Oxo-OPC6-CoA  (cytosol)

13. rxn07689, EC 2.3.1.9, 2.3.1.16
   Acetyl-CoA + (+)-7-Isojasmonic acid CoA <-> CoA + 3-Oxo-OPC4-CoA  (cytosol)

14. rxn07727, EC 2.3.1.9, 2.3.1.16
   Acetyl-CoA + (4Z,7Z,10Z,13Z,16Z,19Z)-Docosahexaenoyl-CoA <-> CoA + (6Z,9Z,12Z,15Z,18Z,21Z)-3-Oxotetracosahexa-6,9,12,15,18,21-enoyl-CoA  (cytosol)

15. rxn07743, EC 2.3.1.9, 2.3.1.16
   Acetyl-CoA + (4Z,7Z,10Z,13Z,16Z)-Docosapentaenoyl-CoA <-> CoA + (6Z,9Z,12Z,15Z,18Z)-3-Oxotetracosapenta-6,9,12,15,18-enoyl-CoA  (cytosol)

16. 7-methyl-3-oxo-6-octenoyl-CoA:acetyl-CoA C-acyltransferase, EC 2.3.1.9, 2.3.1.16
   CoA + 7-Methyl-3-oxo-6-octenoyl-CoA <-> Acetyl-CoA + 5-Methylhex-4-enoyl-CoA  (cytosol)

17. 3-methylcrotonyl-CoA:acetyl-CoA C-acyltransferase, EC 2.3.1.9, 2.3.1.16
   CoA + 5-Methyl-3-oxo-4-hexenoyl-CoA <-> H+ + Acetyl-CoA + Dimethylacryloyl-CoA  (cytosol)

18. 3-ketoacyl-CoA thiolase, EC 2.3.1.9, 2.3.1.16
   CoA + 3-Oxostearoyl-CoA -> H+ + Acetyl-CoA + Palmitoyl-CoA  (cytosol)

19. 3alpha,7alpha,12alpha-trihydroxy-5beta-cholanoyl-CoA:propanoyl-CoA C-acyltransferase, EC 2.3.1.176, 2.3.1.154
   Propionyl-CoA + Choloyl-CoA <-> CoA + 3alpha,7alpha,12alpha-Trihydroxy-5beta-24-oxocholestanoyl-CoA  (cytosol)
   Genes: NZ_CP028918_1_3271499_3272707

20. acetyl-CoA C-acyltransferase, putative / 3-ketoacyl-CoA thiolase, putative, EC 2.3.1.9, 2.3.1.16
   CoA + 3alpha,7alpha-Dihydroxy-5beta-24-oxocholestanoyl-CoA -> Propionyl-CoA + Chenodeoxyglycocholoyl-CoA  (cytosol)

21. 4,8,12-Trimethyltridecanoyl-CoA:propanoyl-CoA C2-4,8,12-trimethyltridecanoyltransferase, EC 2.3.1.176, 2.3.1.154
   Propionyl-CoA + 4,8,12-Trimethyltridecanoyl-CoA <-> CoA + 3-Oxopristanoyl-CoA  (cytosol)
   Genes: NZ_CP028918_1_3271499_3272707

22. Propanoyl-CoA:acetyl-CoA C-acyltransferase, EC 2.3.1.176, 2.3.1.154
   Propionyl-CoA + Chenodeoxycholoyl-CoA <-> CoA + 3alpha,7alpha-Dihydroxy-5beta-24-oxocholestanoyl-CoA  (cytosol)
   Genes: NZ_CP028918_1_3271499_3272707

Subsystem: sitosterol degradation to androstenedione